A KEGG organism pathway
Organism: Pseudomonas phoenicis 1P02AnB
Derived from the reference map by orthology, which does not show that the pathway is active here.
Only part of this genome's gene assignments is listed here.

## Reactions
* [Dihydrolipoyllysine-residue succinyltransferase] S-glutaryldihydrolipoyllysine => Glutaryl-CoA. Glutaryl-CoA + Enzyme N6-(dihydrolipoyl)lysine <=> CoA + [Dihydrolipoyllysine-residue succinyltransferase] S-glutaryldihydrolipoyllysine (R02571, EC 2.3.1.61). Catalysed by 2-oxoglutarate dehydrogenase E2 component (dihydrolipoamide succinyltransferase): odhB (AA0Z93_16225).
* Enzyme N6-(dihydrolipoyl)lysine => Enzyme N6-(lipoyl)lysine. Enzyme N6-(dihydrolipoyl)lysine + NAD+ <=> Enzyme N6-(lipoyl)lysine + NADH + H+ (R07618, EC 1.8.1.4). Catalysed by dihydrolipoyl dehydrogenase: lpdA (AA0Z93_01445), lpdA (AA0Z93_16230).

This pathway is Lysine degradation - Pseudomonas phoenicis 1P02AnB.
KEGG pathway pphz00310
Class: Metabolism > Amino acid metabolism
